Pathway: Biofilm formation - Vibrio cholerae - Vibrio campbellii ATCC BAA-1116
KEGG pathway vha05111
Organism: Vibrio campbellii ATCC BAA-1116 (Prokaryotes > Bacteria > other Gammaproteobacteria > Vibrio)
Derived from the reference map by orthology, which does not show that the pathway is active here.
Class: Cellular Processes > Cellular community - prokaryotes

Interactions and regulation (reference wiring, genes placed by orthology)
- VIBHAR_03166 [flrA] induces expression of VIBHAR_03165 [flrB], VIBHAR_03164 [flrC]/VIBHAR_04971 [flrC] and VIBHAR_03144 [fliA]/VIBHAR_04951 [fliA].
- VIBHAR_03165 [flrB] activates VIBHAR_03164 [flrC]/VIBHAR_04971 [flrC] by phosphorylation.
- VIBHAR_03664 [rpoN] inhibits VIBHAR_03010 [rpoS]/VIBHAR_03517 [rpoS].
- VIBHAR_03664 [rpoN] induces expression of VIBHAR_02960 [qrr] group (VIBHAR_02960 [qrr], VIBHAR_04846 [qrr], VIBHAR_05322 [qrr], VIBHAR_05886 [qrr]).
- VIBHAR_03010 [rpoS]/VIBHAR_03517 [rpoS] represses expression of VIBHAR_02959 [luxO].
- VIBHAR_03010 [rpoS]/VIBHAR_03517 [rpoS] induces expression of VIBHAR_03459 [hapR].
- VIBHAR_02959 [luxO] induces expression of VIBHAR_02960 [qrr] group.
- VIBHAR_02960 [qrr] group induces expression of VIBHAR_00046 [aphA].
- VIBHAR_02960 [qrr] group represses expression of VIBHAR_03459 [hapR].
- VIBHAR_00046 [aphA] induces expression of VIBHAR_03364 [vpsT] group (VIBHAR_03364 [vpsT], VIBHAR_03493 [vpsT], VIBHAR_05152 [vpsT], VIBHAR_05153 [vpsT]).
- VIBHAR_03364 [vpsT] group induces expression of VIBHAR_00689 [wecB] group (VIBHAR_00689 [wecB], VIBHAR_00690 [wecC], VIBHAR_00125 [cysE], VIBHAR_00666 [cysE], VIBHAR_05207 [wcaJ], VIBHAR_05206 [vpsM], VIBHAR_05205 [vpsN], VIBHAR_05204 [exoP], VIBHAR_05197 [vpsQ]).
- VIBHAR_03459 [hapR] represses expression of VIBHAR_00046 [aphA] and VIBHAR_03364 [vpsT] group.
- VIBHAR_03459 [hapR] induces expression of VIBHAR_02509 [hap]/VIBHAR_05515 [hap].
- VIBHAR_03530 [barA] activates VIBHAR_02748 [uvrY] by phosphorylation.
- VIBHAR_02748 [uvrY] induces expression of VIBHAR_00349 [csrB]/VIBHAR_03245 [csrB]/VIBHAR_06731 [csrB].
- VIBHAR_00349 [csrB]/VIBHAR_03245 [csrB]/VIBHAR_06731 [csrB] inhibits VIBHAR_03509 [csrA].
- VIBHAR_03509 [csrA] indirectly activates VIBHAR_02959 [luxO].
- The complex of VIBHAR_01326 [toxR] + VIBHAR_01325 [toxS] induces expression of VIBHAR_03408 [ompU]/VIBHAR_05099 [ompU].
- The complex of VIBHAR_05351 [luxP] + VIBHAR_05352 [luxQ] activates VIBHAR_02958 [luxU] by phosphorylation.
- VIBHAR_02958 [luxU] activates VIBHAR_02959 [luxO] by phosphorylation.
- VIBHAR_03484 [luxS] is linked to VIBHAR_05352 [luxQ] via AI-2.
- VIBHAR_00094 [hfq] activates VIBHAR_02960 [qrr] group.
- VIBHAR_01306 [crr]/VIBHAR_02900 [ptsG]/VIBHAR_03324 [ptsG] activates VIBHAR_00313 [cyaA].
- VIBHAR_00313 [cyaA] is linked to VIBHAR_00075 [crp] via 3',5'-Cyclic AMP.
- VIBHAR_00075 [crp] indirectly activates VIBHAR_06088 [cqsA].
- VIBHAR_00075 [crp] indirectly inhibits VIBHAR_00175 [fis] group (VIBHAR_00175 [fis], VIBHAR_02825 [fis], VIBHAR_03068 [fis], VIBHAR_06799 [fis], VIBHAR_06814 [fis]) and VIBHAR_00961 [vpsR].
- VIBHAR_00175 [fis] group induces expression of VIBHAR_02960 [qrr] group.
- VIBHAR_00961 [vpsR] induces expression of VIBHAR_00046 [aphA], VIBHAR_00689 [wecB] group, VIBHAR_00600 [gspC] group (VIBHAR_00600 [gspC], VIBHAR_00601 [gspD], VIBHAR_00602 [gspE], VIBHAR_00603 [gspF], VIBHAR_00604 [gspG], VIBHAR_00605 [gspH], VIBHAR_00606 [gspI], VIBHAR_00607 [gspJ], VIBHAR_00608 [gspK], VIBHAR_00609 [gspL], VIBHAR_00610 [gspM], VIBHAR_00611 [gspN]) and VIBHAR_03364 [vpsT] group.
- VIBHAR_06088 [cqsA] is linked to VIBHAR_06089 [cqsS] via CAI-1.
- VIBHAR_06089 [cqsS] activates VIBHAR_02958 [luxU] by phosphorylation.
- 3',5'-Cyclic diGMP activates VIBHAR_03364 [vpsT] group and VIBHAR_03695 [mshE].
- VIBHAR_03695 [mshE] activates VIBHAR_03692 [mshA], VIBHAR_03690 [mshC] and VIBHAR_03689 [mshD].

Genes
- VIBHAR_03484: hypothetical protein [K07173; EC 4.4.1.21]
- VIBHAR_05352: hypothetical protein [K10909; EC 2.7.13.3, 3.1.3.-]
- VIBHAR_05351: hypothetical protein [K10910]
- VIBHAR_06088: hypothetical protein [K10915; EC 2.3.-.-]
- VIBHAR_06089: hypothetical protein [K10916; EC 2.7.13.3, 3.1.3.-]
- VIBHAR_02958: hypothetical protein [K10911]
- VIBHAR_02959: hypothetical protein [K10912]
- VIBHAR_02960: Qrr RNA [K15851]
- VIBHAR_04846: Qrr RNA [K15851]
- VIBHAR_05322: Qrr RNA [K15851]
- VIBHAR_05886: Qrr RNA [K15851]
- VIBHAR_00094: hypothetical protein [K03666]
- VIBHAR_00046: hypothetical protein [K10917]
- VIBHAR_03092: hypothetical protein [K10918]
- VIBHAR_03364: hypothetical protein [K20918]
- VIBHAR_03493: hypothetical protein [K20918]
- VIBHAR_05152: hypothetical protein [K20918]
- VIBHAR_05153: hypothetical protein [K20918]
- VIBHAR_00961: hypothetical protein [K20919]
- VIBHAR_00689: hypothetical protein [K01791; EC 5.1.3.14]
- VIBHAR_00690: hypothetical protein [K02472; EC 1.1.1.336]
- VIBHAR_00125: hypothetical protein [K00640; EC 2.3.1.30]
- VIBHAR_00666: hypothetical protein [K00640; EC 2.3.1.30]
- VIBHAR_05207: hypothetical protein [K03606; EC 2.7.8.31]
- VIBHAR_05206: hypothetical protein [K20920]
- VIBHAR_05205: hypothetical protein [K20988]
- VIBHAR_05204: hypothetical protein [K16554; EC 2.7.10.3]
- VIBHAR_05197: hypothetical protein [K20950]
- VIBHAR_00600: hypothetical protein [K02452]
- VIBHAR_00601: hypothetical protein [K02453]
- VIBHAR_00602: hypothetical protein [K02454; EC 7.4.2.8]
- VIBHAR_00603: hypothetical protein [K02455]
- VIBHAR_00604: hypothetical protein [K02456]
- VIBHAR_00605: hypothetical protein [K02457]
- VIBHAR_00606: hypothetical protein [K02458]
- VIBHAR_00607: hypothetical protein [K02459]
- VIBHAR_00608: hypothetical protein [K02460]
- VIBHAR_00609: hypothetical protein [K02461]
- VIBHAR_00610: hypothetical protein [K02462]
- VIBHAR_00611: hypothetical protein [K02463]
- VIBHAR_01326: hypothetical protein [K10921]
- VIBHAR_01325: hypothetical protein [K10922]
- VIBHAR_03408: hypothetical protein [K08720]
- VIBHAR_05099: hypothetical protein [K08720]
- VIBHAR_00556: hypothetical protein [K10938]
- VIBHAR_03459: hypothetical protein [K10913]
- VIBHAR_02509: hypothetical protein [K08604; EC 3.4.24.25]
- VIBHAR_05515: hypothetical protein [K08604; EC 3.4.24.25]
- VIBHAR_03530: hypothetical protein [K07678; EC 2.7.13.3]
- VIBHAR_02748: hypothetical protein [K07689]
- VIBHAR_00349: CsrB/RsmB RNA family [K18515]
- VIBHAR_03245: CsrB/RsmB RNA family [K18515]
- VIBHAR_06731: CsrB/RsmB RNA family [K18515]
- VIBHAR_03509: hypothetical protein [K03563]
- VIBHAR_01306: hypothetical protein [K02777; EC 2.7.1.-]
- VIBHAR_02900: hypothetical protein [K02779; EC 2.7.1.199]
- VIBHAR_03324: hypothetical protein [K02779; EC 2.7.1.199]
- VIBHAR_00313: hypothetical protein [K05851; EC 4.6.1.1]
- VIBHAR_00075: hypothetical protein [K10914]
- VIBHAR_00175: hypothetical protein [K03557]
- VIBHAR_02825: hypothetical protein [K03557]
- VIBHAR_03068: hypothetical protein [K03557]
- VIBHAR_06799: hypothetical protein [K03557]
- VIBHAR_06814: hypothetical protein [K03557]
- VIBHAR_02934: hypothetical protein [K20955; EC 2.7.7.65]
- VIBHAR_06931: hypothetical protein [K20956; EC 2.7.7.65]
- VIBHAR_01454: hypothetical protein [K20957; EC 2.7.7.65]
- VIBHAR_02517: hypothetical protein [K20959; EC 2.7.7.65]
- VIBHAR_05804: hypothetical protein [K20962; EC 3.1.4.52]
- VIBHAR_06170: hypothetical protein [K13246; EC 3.1.4.52]
- VIBHAR_00298: hypothetical protein [K07181; EC 3.1.4.52]
- VIBHAR_00305: hypothetical protein [K20964; EC 3.1.4.52]
- VIBHAR_03387: hypothetical protein [K20965; EC 3.1.4.52]
- VIBHAR_06147: hypothetical protein [K20966; EC 3.1.4.52]
- VIBHAR_03695: hypothetical protein [K12276]
- VIBHAR_03692: hypothetical protein [K10924]
- VIBHAR_03690: hypothetical protein [K10926]
- VIBHAR_03689: hypothetical protein [K10927]
- VIBHAR_03166: hypothetical protein [K10941]
- VIBHAR_03664: hypothetical protein [K03092]
- VIBHAR_03010: hypothetical protein [K03087]
- VIBHAR_03517: hypothetical protein [K03087]
- VIBHAR_03165: hypothetical protein [K10942; EC 2.7.13.3]
- VIBHAR_03164: hypothetical protein [K10943]
- VIBHAR_04971: hypothetical protein [K10943]
- VIBHAR_03144: hypothetical protein [K02405]
- VIBHAR_04951: hypothetical protein [K02405]
